Tartrate degradation in Methylobacterium terricola

Class: Carbohydrate acid metabolism. Proteins placed by automatic annotation (unreviewed entries).

Sub-pathway: 2-hydroxy-3-oxosuccinate from L-tartrate
Step 1 of 1: tartrate dehydrogenase (EC 1.1.1.93); D-malate dehydrogenase (decarboxylating) (EC 1.1.1.83); tartrate decarboxylase (EC 4.1.1.73). Genes: FF100_10200 (A0A5C4LMM3)
  (2R,3R)-tartrate + NAD(+) = 2-hydroxy-3-oxosuccinate + NADH + H(+) [RHEA:15209]
  (R)-malate + NAD(+) = pyruvate + CO2 + NADH [RHEA:18365]
  (2R,3R)-tartrate + H(+) = (R)-glycerate + CO2 [RHEA:13317]
  (2R,3S)-tartrate + NAD(+) = 2-hydroxy-3-oxosuccinate + NADH + H(+) [RHEA:16457]
  tartrate + NAD(+) = 2-hydroxy-3-oxosuccinate + NADH + H(+) [RHEA:18853]
Step 1 of 1: tartrate dehydrogenase (EC 1.1.1.93); D-malate dehydrogenase (decarboxylating) (EC 1.1.1.83); tartrate decarboxylase (EC 4.1.1.73). Genes: FF100_27515 (A0A5C4LBN9), FF100_07855 (A0A5C4LK03)
  (2R,3R)-tartrate + NAD(+) = 2-hydroxy-3-oxosuccinate + NADH + H(+) [RHEA:15209]
  (R)-malate + NAD(+) = pyruvate + CO2 + NADH [RHEA:18365]
  (2R,3R)-tartrate + H(+) = (R)-glycerate + CO2 [RHEA:13317]
  tartrate + NAD(+) = 2-hydroxy-3-oxosuccinate + NADH + H(+) [RHEA:18853]
  (2R,3S)-tartrate + NAD(+) = 2-hydroxy-3-oxosuccinate + NADH + H(+) [RHEA:16457]
Step 1 of 1: D-malate dehydrogenase (decarboxylating) (EC 1.1.1.83); tartrate dehydrogenase (EC 1.1.1.93); tartrate decarboxylase (EC 4.1.1.73). Genes: FF100_05545 (A0A5C4LNI1)
  (R)-malate + NAD(+) = pyruvate + CO2 + NADH [RHEA:18365]
  (2R,3R)-tartrate + NAD(+) = 2-hydroxy-3-oxosuccinate + NADH + H(+) [RHEA:15209]
  (2R,3S)-tartrate + NAD(+) = 2-hydroxy-3-oxosuccinate + NADH + H(+) [RHEA:16457]
  (2R,3R)-tartrate + H(+) = (R)-glycerate + CO2 [RHEA:13317]
  tartrate + NAD(+) = 2-hydroxy-3-oxosuccinate + NADH + H(+) [RHEA:18853]
